Organism: Afipia broomeae ATCC 49717. Proteins placed by automatic annotation (unreviewed entries).

Sub-pathway: malonyl-CoA from acetyl-CoA
Step 1 of 1: biotin carboxylase (EC 6.3.4.14). Genes: HMPREF9695_01671 (K8PJK3)
  N(6)-biotinyl-L-lysyl-[protein] + hydrogencarbonate + ATP = N(6)-carboxybiotinyl-L-lysyl-[protein] + ADP + phosphate + H(+) [RHEA:13501]
Step 1 of 1: acetyl-CoA carboxytransferase (EC 2.1.3.15). Genes: accD (HMPREF9695_04796, K8P0D4), accA (HMPREF9695_03721, K8PG19)
  N(6)-carboxybiotinyl-L-lysyl-[protein] + acetyl-CoA = N(6)-biotinyl-L-lysyl-[protein] + malonyl-CoA [RHEA:54728]

Pathway: malonyl-CoA biosynthesis (lipid metabolism) in Afipia broomeae ATCC 49717.
